One subsystem of EMBL GEMs Gracilibacillus orientalis CGMCC 1 4250, a genome-scale metabolic model of Gracilibacillus orientalis CGMCC 1 4250: 10 reactions and 13 genes.
The model file names no subsystems; reactions are grouped by the subsystem or pathway that their identifiers have in BiGG, VMH, KEGG or MetaCyc, so a group may be only a fragment of its pathway.

1. Alkaline phosphatase  Dihydroneopterin, EC 3.1.3.1
   2-Amino-4-hydroxy-6-(erythro-1,2,3-trihydroxypropyl)dihydropteridine triphosphate + 3 H2O → Dihydroneopterin + 2 H+ + 3 Phosphate  (cytosol)
   Genes: WP_091482072.1

2. Glycolaldehyde dehydrogenase, EC 1.2.1.21
   Glycolaldehyde + H2O + NAD+ → Glycolate + 2 H+ + NADH  (cytosol)
   Genes: WP_091479676.1 or WP_091479831.1 or WP_091482273.1 or WP_091484075.1 or WP_091485600.1

3. 2-amino-4-hydroxy-6-hydroxymethyldihydropteridine diphosphokinase
   ATP + 2 Amino 4 hydroxy 6 hydroxymethyl 7 8 dihydropteridine → AMP + H+ + 2 Amino 4 hydroxy 6 hydroxymethyl 7 8 dihydropteridine diphosphate  (cytosol)
   Genes: WP_091486819.1

4. Dihydropteroate synthase, EC 2.5.1.15
   4-Aminobenzoate + 2 Amino 4 hydroxy 6 hydroxymethyl 7 8 dihydropteridine diphosphate → Dihydropteroate + Diphosphate  (cytosol)
   Genes: WP_091486814.1

5. Methylenetetrahydrofolate dehydrogenase (NADP), EC 1.5.1.5
   5,10-Methylenetetrahydrofolate + NADP+ ⇌ 5,10-Methenyltetrahydrofolate + NADPH  (cytosol)
   Genes: WP_091483358.1

6. Methenyltetrahydrofolate cyclohydrolase, EC 3.5.4.9
   H2O + 5,10-Methenyltetrahydrofolate ⇌ 10-Formyltetrahydrofolate + H+  (cytosol)
   Genes: WP_091483358.1

7. Formyltetrahydrofolate deformylase, EC 3.5.1.10
   10-Formyltetrahydrofolate + H2O → Formate + H+ + 5,6,7,8-Tetrahydrofolate  (cytosol)
   Genes: WP_091482562.1

8. Tetrahydrofolate aminomethyltransferase, EC 2.1.2.10
   H2O + 5,10-Methenyltetrahydrofolate → 5-Formyltetrahydrofolate + H+  (cytosol)
   Genes: WP_091479957.1

9. Aminomethyltransferase, EC 2.1.2.10
   5-Formyltetrahydrofolate + H+ → H2O + 5,10-Methenyltetrahydrofolate  (cytosol)
   Genes: WP_091483318.1

10. 5 10 methylenetetrahydrofolatereductase  NADPH, EC 1.5.1.20
   2 H+ + 5,10-Methylenetetrahydrofolate + NADPH → 5-Methyltetrahydrofolate + NADP+  (cytosol)
   Genes: WP_091484683.1

Subsystem: Folate Metabolism